L-lysine degradation via saccharopine pathway in Oncorhynchus tshawytscha

Class: Amino-acid degradation. Proteins placed by automatic annotation (unreviewed entries).

Sub-pathway: glutaryl-CoA from L-lysine
Step 1 of 6: saccharopine dehydrogenase (NADP(+), L-lysine-forming) (EC 1.5.1.8); saccharopine dehydrogenase (NAD(+), L-glutamate-forming) (EC 1.5.1.9). Genes: AASS (A0A8C8CWL4)
  L-saccharopine + NADP(+) + H2O = L-lysine + 2-oxoglutarate + NADPH + H(+) [RHEA:19373]
  L-saccharopine + NAD(+) + H2O = (S)-2-amino-6-oxohexanoate + L-glutamate + NADH + H(+) [RHEA:24520]
Step 1 of 6: saccharopine dehydrogenase (NAD(+), L-glutamate-forming) (EC 1.5.1.9); saccharopine dehydrogenase (NADP(+), L-lysine-forming) (EC 1.5.1.8). Genes: AASS (A0A8C8CQ65)
  L-saccharopine + NAD(+) + H2O = (S)-2-amino-6-oxohexanoate + L-glutamate + NADH + H(+) [RHEA:24520]
  L-saccharopine + NADP(+) + H2O = L-lysine + 2-oxoglutarate + NADPH + H(+) [RHEA:19373]

Not placed at a step:
Other members. Genes: DLST (A0A8C8BYC5), AASS (A0A8C8CR23)
